Cytoskeleton organisation > microfilament network > actin polymerisation > Arp2/3 actin polymerization initiation complex > component ArpC1
Triticum aestivum, MapMan bin assignment (PLAZA 5.0)

Identifier: 20.2.2.1.3
Parent bin: Cytoskeleton organisation > microfilament network > actin polymerisation > Arp2/3 actin polymerization initiation complex

Genes assigned to this bin (3):
- LOC123139870 (actin-related protein 2/3 complex subunit 1B)
- LOC123146172 (actin-related protein 2/3 complex subunit 1B)
- LOC123175219 (actin-related protein 2/3 complex subunit 1B-like)
